A KEGG organism pathway
Organism: Christiangramia forsetii (Prokaryotes > Bacteria > Bacteroidota > Christiangramia)
Projected from a reference pathway through KEGG orthologs, so not all of it need apply to this organism.

Reaction sequence 1
Step 1: L-Aspartate => 4-Phospho-L-aspartate. ATP + L-Aspartate <=> ADP + 4-Phospho-L-aspartate (R00480, EC 2.7.2.4). Catalysed by aspartate kinase: lysC (GFO_1550), lysC (GFO_3518); bifunctional aspartokinase / homoserine dehydrogenase 1: thrA (GFO_1970).
Step 2: 4-Phospho-L-aspartate => L-Aspartate 4-semialdehyde. L-Aspartate 4-semialdehyde + Orthophosphate + NADP+ <=> 4-Phospho-L-aspartate + NADPH + H+ (R02291, EC 1.2.1.11). Catalysed by aspartate-semialdehyde dehydrogenase: asd (GFO_3351).
Step 3: L-Aspartate 4-semialdehyde <=> L-Homoserine. L-Homoserine + NAD+ <=> L-Aspartate 4-semialdehyde + NADH + H+ (R01773, EC 1.1.1.3). Catalysed by homoserine dehydrogenase: hom (GFO_0318); bifunctional aspartokinase / homoserine dehydrogenase 1: thrA. Alternatively: L-Homoserine + NADP+ <=> L-Aspartate 4-semialdehyde + NADPH + H+ (R01775, EC 1.1.1.3). Catalysed by homoserine dehydrogenase: hom; bifunctional aspartokinase / homoserine dehydrogenase 1: thrA.
Step 4: L-Homoserine => O-Phospho-L-homoserine. ATP + L-Homoserine <=> ADP + O-Phospho-L-homoserine (R01771, EC 2.7.1.39). Catalysed by homoserine kinase: thrB (GFO_1969).
Step 5: O-Phospho-L-homoserine => L-Threonine. O-Phospho-L-homoserine + H2O <=> L-Threonine + Orthophosphate (R01466, EC 4.2.3.1). Catalysed by threonine synthase: thrC (GFO_1968).

Reaction sequence 2
Step 1: Glycine + Lipoylprotein <=> [Protein]-S8-aminomethyldihydrolipoyllysine + CO2 (R03425, EC 1.4.4.2). Catalysed by glycine cleavage system P protein (glycine dehydrogenase): gcvP (GFO_2875).
Step 2: [Protein]-S8-aminomethyldihydrolipoyllysine + Tetrahydrofolate <=> Dihydrolipoylprotein + 5,10-Methylenetetrahydrofolate + Ammonia (R04125, EC 2.1.2.10). Catalysed by glycine cleavage system T protein (aminomethyltransferase): gcvT (GFO_1498).
Step 3: Dihydrolipoylprotein => Lipoylprotein. Dihydrolipoylprotein + NAD+ <=> Lipoylprotein + NADH + H+ (R03815, EC 1.8.1.4). Catalysed by dihydrolipoyl dehydrogenase: lpd (GFO_1202), lpd (GFO_1679), lpd (GFO_1865), lpd (GFO_2165).
Step 4: From the substrate of step 2: Glycine + Tetrahydrofolate => Ammonia + 5,10-Methylenetetrahydrofolate. Glycine + Tetrahydrofolate + NAD+ <=> 5,10-Methylenetetrahydrofolate + Ammonia + CO2 + NADH + H+ (R01221, EC 1.4.1.27). Catalysed by glycine cleavage system P protein (glycine dehydrogenase): gcvP; dihydrolipoyl dehydrogenase: lpd; glycine cleavage system T protein (aminomethyltransferase): gcvT; glycine cleavage system H protein: gcvH (GFO_0183).

Reaction sequence 3 (genes listed for only part of it)
Step 1: 3-Phospho-D-glycerate <=> 3-Phosphonooxypyruvate. 3-Phospho-D-glycerate + NAD+ <=> 3-Phosphonooxypyruvate + NADH + H+ (R01513, EC 1.1.1.95). Catalysed by D-3-phosphoglycerate dehydrogenase / 2-oxoglutarate reductase: serA (GFO_0734), serA (GFO_1469), serA (GFO_3512).
Step 2: 3-Phosphonooxypyruvate <=> O-Phospho-L-serine. O-Phospho-L-serine + 2-Oxoglutarate <=> 3-Phosphonooxypyruvate + L-Glutamate (R04173, EC 2.6.1.52). Catalysed by phosphoserine aminotransferase: serC (GFO_1470).
Step 3: O-Phospho-L-serine => L-Serine. Reaction R00582. No gene is listed for this step.

Further reactions
* Glycine <=> L-Serine. 5,10-Methylenetetrahydrofolate + Glycine + H2O <=> Tetrahydrofolate + L-Serine (R00945, EC 2.1.2.1). Catalysed by glycine hydroxymethyltransferase: glyA (GFO_2262).
* L-Serine => Pyruvate. L-Serine <=> Pyruvate + Ammonia (R00220, EC 4.3.1.17, 4.3.1.19). Catalysed by L-serine dehydratase: GFO_2084; threonine dehydratase: ilvA (GFO_2109).
* L-Serine + L-Homocysteine => L-Cystathionine. L-Serine + L-Homocysteine <=> L-Cystathionine + H2O (R01290, EC 4.2.1.22). Catalysed by cystathionine beta-synthase: GFO_1794, GFO_2397.
* L-Threonine <=> Glycine. L-Threonine <=> Glycine + Acetaldehyde (R00751, EC 4.1.2.48). Catalysed by threonine aldolase: GFO_1799.
* Glycine <=> L-2-Amino-3-oxobutanoic acid. Acetyl-CoA + Glycine <=> CoA + L-2-Amino-3-oxobutanoic acid (R00371, EC 2.3.1.29). Catalysed by glycine C-acetyltransferase: GFO_1793, kbl (GFO_3375).
* Glycine <=> L-Allothreonine. L-Allothreonine <=> Glycine + Acetaldehyde (R06171, EC 4.1.2.48). Catalysed by threonine aldolase: GFO_1799.
* L-Allothreonine => L-2-Amino-3-oxobutanoic acid. L-Allothreonine + NADP+ <=> L-2-Amino-3-oxobutanoic acid + NADPH + H+ (R10851, EC 1.1.1.381). Catalysed by 3-hydroxy acid dehydrogenase / malonic semialdehyde reductase: ydfG (GFO_3408).
* L-Threonine => 2-Oxobutanoate. L-Threonine <=> 2-Oxobutanoate + Ammonia (R00996, EC 4.3.1.19). Catalysed by threonine dehydratase: ilvA.
* L-Serine => L-Cysteine. L-Serine + Hydrogen sulfide <=> L-Cysteine + H2O (R00891, EC 4.2.1.22). Catalysed by cystathionine beta-synthase: GFO_1794, GFO_2397.
* L-Serine => Phosphatidylserine. CDP-diacylglycerol + L-Serine <=> CMP + Phosphatidylserine (R01800, EC 2.7.8.8). Catalysed by CDP-diacylglycerol---serine O-phosphatidyltransferase: pssA (GFO_0587).
* L-Serine => L-Tryptophan. L-Serine + Indoleglycerol phosphate <=> L-Tryptophan + D-Glyceraldehyde 3-phosphate + H2O (R02722, EC 4.2.1.20). Catalysed by tryptophan synthase alpha chain: trpA (GFO_2674); tryptophan synthase beta chain: trpB (GFO_2673).
* D-Glycerate <=> Hydroxypyruvate. D-Glycerate + NAD+ <=> Hydroxypyruvate + NADH + H+ (R01388, EC 1.1.1.81). Catalysed by glyoxylate/hydroxypyruvate reductase: GFO_0312.
* D-Glycerate <=> Hydroxypyruvate. D-Glycerate + NADP+ <=> Hydroxypyruvate + NADPH + H+ (R01392, EC 1.1.1.79, 1.1.1.81). Catalysed by glyoxylate/hydroxypyruvate reductase: GFO_0312.
* 2-Phospho-D-glycerate <=> 3-Phospho-D-glycerate (R01518, EC 5.4.2.12). Catalysed by 2,3-bisphosphoglycerate-independent phosphoglycerate mutase: gpmI (GFO_0414).

Compounds on the reference map, across all species
CO2; Ammonia; Pyruvate; Glycine; Glyoxylate; L-Aspartate; L-Serine; L-Tryptophan; L-Cysteine; Tetrahydrofolate; 2-Oxobutanoate; Choline; 5,10-Methylenetetrahydrofolate; Hydroxypyruvate; L-Threonine; 3-Phospho-D-glycerate; Sarcosine; D-Glycerate; L-Homoserine; Creatine; 5-Aminolevulinate; L-Aspartate 4-semialdehyde; Methylglyoxal; Betaine aldehyde; Guanidinoacetate; 2-Phospho-D-glycerate; Betaine; D-Serine; 1,3-Diaminopropane; O-Phospho-L-serine; N,N-Dimethylglycine; O-Phospho-L-homoserine; [Protein]-S8-aminomethyldihydrolipoyllysine; Aminoacetone; Lipoylprotein; L-Cystathionine; Phosphatidylserine; Dihydrolipoylprotein; 4-Phospho-L-aspartate; (R)-1-Aminopropan-2-ol; 3-Phosphonooxypyruvate; L-2,4-Diaminobutanoate; L-2-Amino-3-oxobutanoic acid; L-Allothreonine; Ectoine; N(gamma)-Acetyldiaminobutyrate; 5-Hydroxyectoine; N(alpha)-Acetyl-L-2,4-diaminobutyrate

The pathway described above: Glycine, serine and threonine metabolism - Christiangramia forsetii
KEGG pathway gfo00260
Class: Metabolism > Amino acid metabolism

Serine is derived from 3-phospho-D-glycerate, an intermediate of glycolysis, and glycine is derived from serine. Threonine is an essential amino acid, which animals cannot synthesize. In bacteria and plants, threonine is derived from aspartate.

Modules complete in this genome
* Threonine biosynthesis, aspartate => homoserine => threonine (M00018)
* Glycine cleavage system (M00621)

Related pathways
* Glycolysis / Gluconeogenesis; Citrate cycle (TCA cycle); Purine metabolism; Alanine, aspartate and glutamate metabolism; Cysteine and methionine metabolism; Valine, leucine and isoleucine biosynthesis; Lysine biosynthesis; Arginine and proline metabolism; Cyanoamino acid metabolism; D-Amino acid metabolism; Glycerophospholipid metabolism; Pyruvate metabolism; Glyoxylate and dicarboxylate metabolism; Propanoate metabolism; Methane metabolism; Porphyrin metabolism; Sulfur metabolism
